Organism: Solilutibacter silvestris. Proteins placed by automatic annotation (unreviewed entries).

Sub-pathway: L-methionine from S-methyl-5-thio-alpha-D-ribose 1-phosphate
Step 1 of 6: S-methyl-5-thioribose-1-phosphate isomerase (EC 5.3.1.23). Genes: mtnA (Lysil_2376, A0A2K1PZJ2)
  5-(methylsulfanyl)-alpha-D-ribose 1-phosphate = 5-(methylsulfanyl)-D-ribulose 1-phosphate [RHEA:19989]
  5-deoxy-alpha-D-ribose 1-phosphate = 5-deoxy-D-ribulose 1-phosphate [RHEA:61296]
Step 2 of 6: methylthioribulose 1-phosphate dehydratase (EC 4.2.1.109). Genes: mtnB (Lysil_2525, A0A2K1PZY5)
  5-(methylsulfanyl)-D-ribulose 1-phosphate = 5-methylsulfanyl-2,3-dioxopentyl phosphate + H2O [RHEA:15549]
Step 3 of 6: acireductone synthase (EC 3.1.3.77). Genes: mtnC (Lysil_2527, A0A2K1PZX9)
  5-methylsulfanyl-2,3-dioxopentyl phosphate + H2O = 1,2-dihydroxy-5-(methylsulfanyl)pent-1-en-3-one + phosphate [RHEA:21700]
Step 5 of 6: acireductone dioxygenase (Ni(2+)-requiring) (EC 1.13.11.53); acireductone dioxygenase (Fe(2+)-requiring) (EC 1.13.11.54). Genes: mtnD (Lysil_2526, A0A2K1PZY6)
  1,2-dihydroxy-5-(methylsulfanyl)pent-1-en-3-one + O2 = 3-(methylsulfanyl)propanoate + CO + formate + 2 H(+) [RHEA:14161]
  1,2-dihydroxy-5-(methylsulfanyl)pent-1-en-3-one + O2 = 4-methylsulfanyl-2-oxobutanoate + formate + 2 H(+) [RHEA:24504]

Pathway: L-methionine biosynthesis via salvage pathway (amino-acid biosynthesis) in Solilutibacter silvestris.
